S-adenosylmethioninamine biosynthesis in Smittium megazygosporum

Class: Amine and polyamine biosynthesis. Proteins placed by automatic annotation (unreviewed entries).

Other members. Genes: BB560_001212 (A0A2T9ZIF8)
